glutamate removal from folates

Organism: Zea mays M162W
Source: MaizeGDB_E2P2_M162W E2P2 pathway table (computationally predicted pathway/genome database)

Reaction steps:
1. a tetrahydrofolate + n-1 H2O => 5,6,7,8-tetrahydrofolate + n-1 L-glutamate (EC 3.4.19.9; RXN-3741)
   enzyme: folate gamma-glutamyl hydrolase, encoded by Zm00033ab374440

Genes (1): Zm00033ab374440

Identifier: PWY-2161B
Pathway class: Folate Biosynthesis
Evidence in the reference record: computational

Summary (from the reference record of this pathway):
General Background Folates are required in a variety of reactions (known as one-carbon metabolism) in both bacterial and mammalian tissues, where they act as carriers of one-carbon units in various oxidation states. These one-carbon units are utilized in the biosynthesis of various cellular components, including glycine, methionine, formylmethionine, thymidylate, pantothenate and purine nucleotides. During folate biosynthesis the enzyme EC 6.3.2.12, dihydrofolate synthase, adds an L-glutamate residue to 7,8-dihydropteroate, resulting in 7,8-dihydrofolate monoglutamate, also known as H2PteGlu1. This molecule in turn is reduced by dihydrofolate reductase to tetrahydropteroyl mono-L-glutamate (tetrahydrofolate, H4PteGlu1, or THF) (see superpathway of tetrahydrofolate biosynthesis and salvage). THF can then be converted to several other folate molecules [PMID 11501996] (see folate transformations I). However, most folate molecules are further modified in cells by successive additions of L-glutamate residues, forming folate polyglutamates (or folylpoly-γ-glutamates) (see folate polyglutamylation). Most of the glutamate residues are added by γ-carboxy-linked polyglutamylation via an amide linkage to the γ-carboxylate group of the folate or folate derivative. Since these isopeptide bonds are different from the more common α-carboxyl-linked amide bonds, they are not hydrolyzed by most peptidases or proteases. About This Pathway As vertebrates are not able to synthesize folate in vivo, they are absolutely dependent on nutritional sources, making folate a vitamin. Food folates exist mainly as the polyglutamylated forms N5-methyl-tetrahydrofolate (N5-methyl-H4PteGlun) and N10-formyl-tetrahydrofolate (N10-formyl-H4PteGlun) [PMID 405403]. In animals, during the absorption of food folates, which are usually polyglutamylated, the folate derivatives are hydrolyzed to a mono-glutamate level prior to transport by the enzyme EC 3.4.19.9, γ-glutamyl hydrolase. The monoglutamylated forms are then metabolized within the enterocyte into N5-methyl-tetrahydropteroyl mono-L-glutamate. This monoglutamyl folate coenzyme is the plasma form of the vitamin [PMID 13906633, 2736319], and is transported to peripheral tissues where it is demethylated by the vitamin B12-dependent EC 2.1.1.13, methionine synthase, to monoglutamyl tetrahydrofolate (H4PteGlu1). γ-Glutamyl hydrolases were characterized from multiple sources, and exhibit either endo- or exopeptidase activity, depending on the organism and tissue of origin [PMID 6547136]. In mammals they are often lysosomal with an acidic pH optimum [PMID 2174100]. The enzyme is often sulfhydryl and zinc dependent [PMID 2867095, 2341911], may be heavily glycosylated [PMID 1150668, 8343522], and has molecular mass between 50 and 150 kDa.
